Pathway: Biosynthesis of unsaturated fatty acids - Brevipalpus obovatus
KEGG pathway bobo01040
Organism: Brevipalpus obovatus (Eukaryotes > Animals > other Arthropods > Chelicerates)
Genes are placed on KEGG's reference pathway by orthology. The organism may not use every step.
Only part of this genome's gene assignments is listed here.
Class: Metabolism > Lipid metabolism

[Reactions]
(6Z,9Z,12Z,15Z,18Z,21Z)-Tetracosahexaenoyl-CoA => (2E,6Z,9Z,12Z,15Z,18Z,21Z)-Tetracosaheptaenoyl-CoA. (6Z,9Z,12Z,15Z,18Z,21Z)-Tetracosahexaenoyl-CoA + Oxygen <=> (2E,6Z,9Z,12Z,15Z,18Z,21Z)-Tetracosaheptaenoyl-CoA + Hydrogen peroxide (R07934, EC 1.3.3.6). Catalysed by acyl-CoA oxidase: 141854853.
(6Z,9Z,12Z,15Z,18Z)-Tetracosapentaenoyl-CoA => (2E,6Z,9Z,12Z,15Z,18Z)-Tetracosahexaenoyl-CoA. (6Z,9Z,12Z,15Z,18Z)-Tetracosapentaenoyl-CoA + Oxygen <=> (2E,6Z,9Z,12Z,15Z,18Z)-Tetracosahexaenoyl-CoA + Hydrogen peroxide (R07950, EC 1.3.3.6). Catalysed by acyl-CoA oxidase: 141854853.
